A KEGG organism pathway
Organism: Acinetobacter oleivorans (Prokaryotes > Bacteria > other Gammaproteobacteria > Acinetobacter)
Projected from a reference pathway through KEGG orthologs, so not all of it need apply to this organism.

[Reactions]
* D-Glucose 1-phosphate => UDP-glucose. UTP + D-Glucose 1-phosphate <=> Diphosphate + UDP-glucose (R00289, EC 2.7.7.9). Catalysed by UTP--glucose-1-phosphate uridylyltransferase: AOLE_19070.
* D-Glucose 1-phosphate <=> D-Glucose 6-phosphate (R08639, EC 5.4.2.2). Catalysed by phosphomannomutase / phosphoglucomutase: AOLE_15275.
* D-Glucose 6-phosphate <=> D-Fructose 6-phosphate (R00771, EC 5.3.1.9). Catalysed by glucose-6-phosphate isomerase: pgi (AOLE_19060).
* UDP-glucose + D-Glucose 6-phosphate => alpha,alpha'-Trehalose 6-phosphate. UDP-glucose + alpha-D-Glucose 6-phosphate <=> UDP + alpha,alpha'-Trehalose 6-phosphate (R02737, EC 2.4.1.15). Catalysed by trehalose 6-phosphate synthase: AOLE_15650.
* alpha,alpha'-Trehalose 6-phosphate => alpha,alpha-Trehalose. alpha,alpha'-Trehalose 6-phosphate + H2O <=> alpha,alpha-Trehalose + Orthophosphate (R02778, EC 3.1.3.12). Catalysed by trehalose 6-phosphate phosphatase: AOLE_15645.

Name of this pathway: Starch and sucrose metabolism - Acinetobacter oleivorans
KEGG pathway acd00500
Class: Metabolism > Carbohydrate metabolism
